Organism: Trichoplusia ni. Proteins placed by automatic annotation (unreviewed entries).

Sub-pathway: L-alanine and anthranilate from L-kynurenine
Step 1 of 1: kynureninase (EC 3.7.1.3). Genes: LOC113493770 (A0A7E5VGY6)
  3-hydroxy-L-kynurenine + H2O = 3-hydroxyanthranilate + L-alanine + H(+) [RHEA:25143]
  L-kynurenine + H2O = anthranilate + L-alanine + H(+) [RHEA:16813]

Sub-pathway: kynurenate from L-kynurenine
Step 1 of 2: cysteine-S-conjugate beta-lyase (EC 4.4.1.13). Genes: LOC113494548 (A0A7E5VKB8)
  an S-substituted L-cysteine + H2O = a thiol + pyruvate + NH4(+) [RHEA:18121]

Not placed at a step:
Other members. Genes: LOC113494547 (A0A7E5VK84)

Pathway: L-kynurenine degradation (amino-acid degradation) in Trichoplusia ni.
